Fatty acid metabolism in Tripterygium wilfordii

Class: Lipid metabolism. Proteins placed by automatic annotation (unreviewed entries).

Member: long-chain-fatty-acid--CoA ligase (EC 6.2.1.3). Genes: HS088_TW20G00115 (A0A7J7C6L1), HS088_TW17G00998 (A0A7J7CHE1), HS088_TW16G00772 (A0A7J7CJT8), HS088_TW14G01004 (A0A7J7CSA5), HS088_TW13G01529 (A0A7J7CXA8), HS088_TW02G00142 (A0A7J7DXN5)
  a long-chain fatty acid + ATP + CoA = a long-chain fatty acyl-CoA + AMP + diphosphate [RHEA:15421]
Other members. Genes: HS088_TW21G00543 (A0A7J7C3Q2), HS088_TW10G00573 (A0A7J7D5H8), HS088_TW09G00844 (A0A7J7D908)
